RNA biosynthesis > transcriptional regulation > bZIP  transcription factor superfamily
Davidia involucrata, MapMan bin assignment (PLAZA 5.0)

Identifier: 15.5.4
Parent bin: RNA biosynthesis > transcriptional regulation
Child terms with annotated genes: RNA biosynthesis > transcriptional regulation > bZIP  transcription factor superfamily > transcription factor (bZIP) (66); RNA biosynthesis > transcriptional regulation > bZIP  transcription factor superfamily > transcription factor (DOG) (6); RNA biosynthesis > transcriptional regulation > bZIP  transcription factor superfamily > transcription factor (HY5) (3); RNA biosynthesis > transcriptional regulation > bZIP  transcription factor superfamily > TGA transcription factor activity (14)

RNA biosynthesis > transcriptional regulation > bZIP  transcription factor superfamily > transcription factor (bZIP) (66):
Dinv08583, Dinv44152, Dinv19392, Dinv33115, Dinv35954, Dinv26551, Dinv23041, Dinv36122, Dinv18232, Dinv24251, Dinv25849, Dinv31785, Dinv41094, Dinv19980, Dinv42041, Dinv39308, Dinv19338, Dinv39453, Dinv25872, Dinv29008, Dinv08561, Dinv34888, Dinv12278, Dinv12963, Dinv05612,
Dinv41740, Dinv41078, Dinv14548, Dinv14958, Dinv32548, Dinv13066, Dinv20764, Dinv05075, Dinv20223, Dinv05508, Dinv16576, Dinv42163, Dinv38872, Dinv31662, Dinv15718, Dinv29474, Dinv41940, Dinv34479, Dinv10098, Dinv14104, Dinv21843, Dinv37063, Dinv26808, Dinv25272, Dinv24443,
Dinv26956, Dinv43888, Dinv04732, Dinv40025, Dinv15190, Dinv15556, Dinv36055, Dinv23447, Dinv43394, Dinv44298, Dinv44934, Dinv15964, Dinv21218, Dinv23492, Dinv21230, Dinv10013

RNA biosynthesis > transcriptional regulation > bZIP  transcription factor superfamily > transcription factor (DOG) (6):
- Dinv30331
- Dinv16788
- Dinv10613
- Dinv14997
- Dinv18367
- Dinv40694

RNA biosynthesis > transcriptional regulation > bZIP  transcription factor superfamily > transcription factor (HY5) (3):
- Dinv18232
- Dinv15964
- Dinv30163

RNA biosynthesis > transcriptional regulation > bZIP  transcription factor superfamily > TGA transcription factor activity (14):
Dinv04142, Dinv06176, Dinv13067, Dinv14269, Dinv15022, Dinv18486, Dinv21115, Dinv21967, Dinv24095, Dinv29476, Dinv36160, Dinv42559, Dinv44701, Dinv44722
